D-alanine biosynthesis in Kroppenstedtia pulmonis

Class: Amino-acid biosynthesis. Proteins placed by automatic annotation (unreviewed entries).

Sub-pathway: D-alanine from L-alanine
Step 1 of 1: alanine racemase (EC 5.1.1.1). Genes: alr (GXN76_13990, A0A7D4BYD2)
  L-alanine = D-alanine [RHEA:20249]
